MapMan bin: Multi-process regulation
Species: Vanilla planifolia
Database: MapMan bin assignment (PLAZA 5.0)
Identifier: 27
Child terms with annotated genes: Multi-process regulation > circadian clock system (44); Multi-process regulation > TOR (Target Of Rapamycin) signalling (10); Multi-process regulation > UPR (Unfolded Protein Response) signalling (28); Multi-process regulation > RAM (Regulation of Ace2 and Morphogenesis) signalling (11); Multi-process regulation > ppGpp (hyperphosphorylated guanylate) signalling (5); Multi-process regulation > Programmed Cell Death (PCD) system (35); Multi-process regulation > SnRK1-kinase regulatory system (39); Multi-process regulation > Rop-GTPase regulatory system (58); Multi-process regulation > phosphatidylinositol and inositol phosphate system (80); Multi-process regulation > pyrophosphate homeostasis (8); Multi-process regulation > calcium-dependent signalling (126); Multi-process regulation > PEB protein-dependent signalling (11); Multi-process regulation > G-protein-dependent signalling (11)

Multi-process regulation > circadian clock system (44):
HPP92_000343, HPP92_000346, HPP92_000742, HPP92_002735, HPP92_005059, HPP92_005218, HPP92_006103, HPP92_006995, HPP92_007236, HPP92_007987, HPP92_008576, HPP92_009038, HPP92_009069, HPP92_012065, HPP92_012071, HPP92_012100, HPP92_012740, HPP92_013086, HPP92_013904, HPP92_013972, HPP92_014019, HPP92_014772, HPP92_018440, HPP92_019841, HPP92_020743,
HPP92_020838, HPP92_021126, HPP92_023077, HPP92_023103, HPP92_023460, HPP92_023471, HPP92_024331, HPP92_024374, HPP92_024476, HPP92_024781, HPP92_024870, HPP92_025269, HPP92_025436, HPP92_025635, HPP92_026787, HPP92_027842, HPP92_027911, HPP92_027912, HPP92_028582

Multi-process regulation > TOR (Target Of Rapamycin) signalling (10):
HPP92_014264, HPP92_006210, HPP92_014380, HPP92_003386, HPP92_022766, HPP92_003388, HPP92_015583, HPP92_016412, HPP92_022765, HPP92_027561

Multi-process regulation > UPR (Unfolded Protein Response) signalling (28):
HPP92_007230 HPP92_022436 HPP92_026582 HPP92_026587 HPP92_002849 HPP92_026584 HPP92_026586 HPP92_009939 HPP92_014394 HPP92_003938 HPP92_026574 HPP92_026581 HPP92_026580 HPP92_003836 HPP92_026575 HPP92_023663 HPP92_002082 HPP92_002076 HPP92_026583 HPP92_026578 HPP92_026576 HPP92_013388 HPP92_026585 HPP92_013401 HPP92_022537
HPP92_026577 HPP92_007178 HPP92_022544

Multi-process regulation > RAM (Regulation of Ace2 and Morphogenesis) signalling (11):
HPP92_000549 HPP92_016676 HPP92_025565 HPP92_023462 HPP92_000391 HPP92_001869 HPP92_012651 HPP92_008357 HPP92_024885 HPP92_023469 HPP92_019203

Multi-process regulation > ppGpp (hyperphosphorylated guanylate) signalling (5):
- HPP92_001317
- HPP92_001318
- HPP92_009226
- HPP92_016606
- HPP92_026059

Multi-process regulation > Programmed Cell Death (PCD) system (35):
- HPP92_001541
- HPP92_001768
- HPP92_002590
- HPP92_005492
- HPP92_005569
- HPP92_005876
- HPP92_006785
- HPP92_008981
- HPP92_009153
- HPP92_009246
- HPP92_011023
- HPP92_011317
- HPP92_011548
- HPP92_014003
- HPP92_014467
- HPP92_014689
- HPP92_015683
- HPP92_015990
- HPP92_016666
- HPP92_017720
- HPP92_019670
- HPP92_020111
- HPP92_021556
- HPP92_021557
- HPP92_022270
- HPP92_022395
- HPP92_022507
- HPP92_023258
- HPP92_023308
- HPP92_024397
- HPP92_024398
- HPP92_024703
- HPP92_025580
- HPP92_025595
- HPP92_027869

Multi-process regulation > SnRK1-kinase regulatory system (39):
HPP92_011065, HPP92_016248, HPP92_016435, HPP92_017377, HPP92_013276, HPP92_013704, HPP92_010800, HPP92_024359, HPP92_008090, HPP92_001004, HPP92_009063, HPP92_016594, HPP92_005756, HPP92_010416, HPP92_022273, HPP92_007637, HPP92_010705, HPP92_012805, HPP92_009078, HPP92_009330, HPP92_011822, HPP92_020046, HPP92_019314, HPP92_000697, HPP92_025887,
HPP92_005175, HPP92_003542, HPP92_016219, HPP92_003562, HPP92_000649, HPP92_006118, HPP92_012448, HPP92_005398, HPP92_020313, HPP92_002332, HPP92_027254, HPP92_022378, HPP92_016477, HPP92_005754

Multi-process regulation > Rop-GTPase regulatory system (58):
HPP92_000352, HPP92_000419, HPP92_000934, HPP92_001038, HPP92_001480, HPP92_002486, HPP92_002944, HPP92_003036, HPP92_003355, HPP92_003356, HPP92_003606, HPP92_005268, HPP92_006681, HPP92_007325, HPP92_007851, HPP92_007942, HPP92_009389, HPP92_009394, HPP92_009636, HPP92_009744, HPP92_009970, HPP92_010018, HPP92_010097, HPP92_010140, HPP92_010629,
HPP92_010766, HPP92_011332, HPP92_011828, HPP92_012939, HPP92_013980, HPP92_014235, HPP92_014387, HPP92_015076, HPP92_015143, HPP92_016699, HPP92_017408, HPP92_017416, HPP92_018491, HPP92_018652, HPP92_019213, HPP92_019985, HPP92_020289, HPP92_020722, HPP92_022243, HPP92_023912, HPP92_023944, HPP92_024577, HPP92_024761, HPP92_024800, HPP92_024810,
HPP92_024811, HPP92_025248, HPP92_025750, HPP92_025908, HPP92_025913, HPP92_026496, HPP92_026563, HPP92_028315

Multi-process regulation > phosphatidylinositol and inositol phosphate system (80):
HPP92_000445 HPP92_001194 HPP92_001381 HPP92_001744 HPP92_001834 HPP92_003107 HPP92_004513 HPP92_005281 HPP92_005670 HPP92_005694 HPP92_005866 HPP92_005867 HPP92_005870 HPP92_006412 HPP92_006601 HPP92_006861 HPP92_006879 HPP92_007586 HPP92_007741 HPP92_008815 HPP92_009012 HPP92_009357 HPP92_010937 HPP92_011232 HPP92_011284
HPP92_011306 HPP92_011845 HPP92_012044 HPP92_012222 HPP92_012223 HPP92_012247 HPP92_013641 HPP92_014256 HPP92_014374 HPP92_014859 HPP92_015210 HPP92_015222 HPP92_015624 HPP92_016170 HPP92_016286 HPP92_016304 HPP92_016405 HPP92_017806 HPP92_017894 HPP92_018240 HPP92_019113 HPP92_019270 HPP92_019281 HPP92_019319 HPP92_019399
HPP92_019652 HPP92_019654 HPP92_020230 HPP92_020315 HPP92_020801 HPP92_020823 HPP92_021273 HPP92_021387 HPP92_021388 HPP92_021670 HPP92_022833 HPP92_022835 HPP92_022883 HPP92_023047 HPP92_023098 HPP92_023489 HPP92_023501 HPP92_024619 HPP92_024794 HPP92_024797 HPP92_025242 HPP92_025331 HPP92_026207 HPP92_026531 HPP92_026558
HPP92_026955 HPP92_027199 HPP92_027200 HPP92_027689 HPP92_028557

Multi-process regulation > pyrophosphate homeostasis (8):
HPP92_018593, HPP92_006513, HPP92_011916, HPP92_003108, HPP92_010895, HPP92_018597, HPP92_011970, HPP92_001856

Multi-process regulation > calcium-dependent signalling (126):
- HPP92_024715
- HPP92_023153
- HPP92_022553
- HPP92_018875
- HPP92_018866
- HPP92_003364
- HPP92_023477
- HPP92_017861
- HPP92_010963
- HPP92_013873
- HPP92_018008
- HPP92_028106
- HPP92_013827
- HPP92_018206
- HPP92_007138
- HPP92_010041
- HPP92_003524
- HPP92_018865
- HPP92_023455
- HPP92_014271
- HPP92_021191
- HPP92_005524
- HPP92_017848
- HPP92_024877
- HPP92_007479
- HPP92_001183
- HPP92_015646
- HPP92_025007
- HPP92_013826
- HPP92_001889
- HPP92_027971
- HPP92_015440
- HPP92_003330
- HPP92_012030
- HPP92_020345
- HPP92_007516
- HPP92_005522
- HPP92_002752
- HPP92_007584
- HPP92_012500
- HPP92_012112
- HPP92_019541
- HPP92_025006
- HPP92_006336
- HPP92_017872
- HPP92_014244
- HPP92_014330
- HPP92_011982
- HPP92_011316
- HPP92_001973
- HPP92_019729
- HPP92_015980
- HPP92_017357
- HPP92_007478
- HPP92_003701
- HPP92_024618
- HPP92_019655
- HPP92_024348
- HPP92_002766
- HPP92_020380
- HPP92_001751
- HPP92_007135
- HPP92_017845
- HPP92_013531
- HPP92_001701
- HPP92_018825
- HPP92_006784
- HPP92_007549
- HPP92_028458
- HPP92_020096
- HPP92_009585
- HPP92_014325
- HPP92_017478
- HPP92_027756
- HPP92_018216
- HPP92_006509
- HPP92_028461
- HPP92_021767
- HPP92_008591
- HPP92_003944
- HPP92_013971
- HPP92_005033
- HPP92_024573
- HPP92_027868
- HPP92_013937
- HPP92_023457
- HPP92_023475
- HPP92_014609
- HPP92_006765
- HPP92_021552
- HPP92_026506
- HPP92_006126
- HPP92_003533
- HPP92_001121
- HPP92_021703
- HPP92_018634
- HPP92_022855
- HPP92_020094
- HPP92_006100
- HPP92_017922
- HPP92_003702
- HPP92_015874
- HPP92_021699
- HPP92_014337
- HPP92_025710
- HPP92_012453
- HPP92_016641
- HPP92_022238
- HPP92_017887
- HPP92_017596
- HPP92_021221
- HPP92_001883
- HPP92_020093
- HPP92_010497
- HPP92_001638
- HPP92_019042
- HPP92_004000
- HPP92_005585
- HPP92_013872
- HPP92_022067
- HPP92_019697
- HPP92_016620
- HPP92_008752
- HPP92_012019
- HPP92_017847
- HPP92_017849

Multi-process regulation > PEB protein-dependent signalling (11):
HPP92_007609 HPP92_024027 HPP92_023014 HPP92_007816 HPP92_008729 HPP92_003075 HPP92_023707 HPP92_008989 HPP92_008998 HPP92_003617 HPP92_008730

Multi-process regulation > G-protein-dependent signalling (11):
- HPP92_000928
- HPP92_004363
- HPP92_009018
- HPP92_013924
- HPP92_014010
- HPP92_014046
- HPP92_014055
- HPP92_016236
- HPP92_016238
- HPP92_022444
- HPP92_025482
